beta-Lactam resistance - Streptomyces bathyalis
KEGG pathway sbat01501
Organism: Streptomyces bathyalis (Prokaryotes > Bacteria > Actinomycetota > Streptomyces)
Derived from the reference map by orthology, which does not show that the pathway is active here.
Class: Human Diseases > Drug resistance: antimicrobial

The beta-lactam antibiotics are the most widely used group of antibiotics, which exert their effect by interfering with the structural crosslinking of peptidoglycans in bacterial cell walls. Over the past decades, a rapid increase in the number of beta-lactam-resistant clinical isolates is observed. Bacterial resistance to beta-lactam antibiotics can be achieved by any of the following strategies: producing inactivating enzymes called beta-lactamases, altering the beta-lactam targets of penicillin-binding proteins (PBPs), reducing transport of beta-lactams into the periplasmic space via changes in porins, and using the mechanisms for exclusion of beta-lactams by way of efflux pumps. Resistance may result from intrinsic properties of organisms, through gene mutations, and through plasmid- and transposon-specified genes.

Interactions and regulation (reference wiring, genes placed by orthology)
- Key: -> activation, -| inhibition, => induced expression, =| repressed expression, --- binding, -+- dissociation, ..> indirect effect, -/- lost interaction, ... state change.
- bla -| beta-Lactam antibiotics
- beta-Lactam antibiotics -| mrdA; G4Z16_26205 [ftsI]
- beta-Lactam antibiotics -> G4Z16_10475 [oppA] group (G4Z16_10475 [oppA], G4Z16_10470 [oppB], G4Z16_10460 [oppD], G4Z16_10455 [oppF]) (indirect effect)
- beta-Lactam antibiotics -> G4Z16_30135 [blaR1]
- G4Z16_10475 [oppA] group -> G4Z16_09060 [nagZ]/G4Z16_09925 [nagZ]/G4Z16_20375 [nagZ] (indirect effect)

Genes
- G4Z16_09060: glycoside hydrolase family 3 protein [K01207; EC 3.2.1.52]
- G4Z16_09925: glycoside hydrolase family 3 protein [K01207; EC 3.2.1.52]
- G4Z16_20375: glycoside hydrolase family 3 protein [K01207; EC 3.2.1.52]
- G4Z16_10475: ABC transporter substrate-binding protein [K15580]
- G4Z16_10470: ABC transporter permease [K15581]
- G4Z16_10460: ABC transporter ATP-binding protein [K15583]
- G4Z16_10455: dipeptide ABC transporter ATP-binding protein [K10823]
- G4Z16_30135: M56 family metallopeptidase [K02172]
- bla (G4Z16_06310): class A beta-lactamase [K17836; EC 3.5.2.6]
- mrdA (G4Z16_23410): penicillin-binding protein 2 [K05515; EC 3.4.16.4]
- G4Z16_26205: penicillin-binding protein 2 [K03587; EC 3.4.16.4]
